# Solute transport > carrier-mediated transport > potassium/sodium cation transporter (HKT)

Organism: Petunia axillaris
Source: MapMan bin assignment (PLAZA 5.0)

Genes assigned to this bin (3):
- Peaxi162Scf00320g00716
- Peaxi162Scf00889g00012
- Peaxi162Scf00889g00013

Identifier: 24.2.19
Parent bin: Solute transport > carrier-mediated transport
